Protein homeostasis > autophagy > phagophore expansion > ATG8/12-activating E1 protein (ATG7)
Lonicera japonica, MapMan bin assignment (PLAZA 5.0)

Identifier: 19.3.3.2
Parent bin: Protein homeostasis > autophagy > phagophore expansion

Genes assigned to this bin (1):
- Lj1C1193T7
